Glutathione metabolism in Longispora fulva

Class: Sulfur metabolism. Proteins placed by automatic annotation (unreviewed entries).

Member: glutathione gamma-glutamate hydrolase (EC 3.4.19.13); gamma-glutamyltransferase (EC 2.3.2.2). Genes: IW245_002991 (A0A8J7KPX4)
  an S-substituted glutathione + H2O = an S-substituted L-cysteinylglycine + L-glutamate [RHEA:59468]
  glutathione + H2O = L-cysteinylglycine + L-glutamate [RHEA:28807]
  an N-terminal (5-L-glutamyl)-[peptide] + an alpha-amino acid = 5-L-glutamyl amino acid + an N-terminal L-alpha-aminoacyl-[peptide] [RHEA:23904]
